# HTR7
Organism: Homo sapiens
Modification: phosphorylation
Evidence: text mining, prediction, high-throughput screens or automatic expansion of pathway diagrams; not curated as such by hand; the effect may be indirect
Protein name: 5-hydroxytryptamine receptor 7

Proteins and sites reported downstream:
- RASGRF1: Ser927 [Sparser; PMID 15853814]